Pathway: Virion - Flavivirus and Alphavirus - Scleropages formosus (Asian bonytongue)
KEGG pathway sfm03264
Organism: Scleropages formosus (Asian bonytongue) (Eukaryotes > Animals > Fishes > other Teleostei)
Genes are placed on KEGG's reference pathway by orthology. The organism may not use every step.
Class: Genetic Information Processing > Information processing in viruses

Genes
tyro3 (108941424): tyrosine-protein kinase receptor TYRO3 [K05116; EC 2.7.10.1]
phb1 (108918975): prohibitin [K17080]
mxra8 (108938175): matrix remodeling-associated protein 8 [K24402]
